Hexose metabolism in Schistosoma mattheei

Class: Carbohydrate metabolism. Proteins placed by automatic annotation (unreviewed entries).

Member: hexokinase (EC 2.7.1.1); glucokinase (EC 2.7.1.2). Genes: SMTD_LOCUS17010 (A0A183PRM4)
  D-glucose + ATP = D-glucose 6-phosphate + ADP + H(+) [RHEA:17825]
  a D-hexose + ATP = a D-hexose 6-phosphate + ADP + H(+) [RHEA:22740]
  D-fructose + ATP = D-fructose 6-phosphate + ADP + H(+) [RHEA:16125]
